IMP biosynthesis via salvage pathway in Phocaeicola plebeius

Class: Purine metabolism. Proteins placed by automatic annotation (unreviewed entries).

Sub-pathway: IMP from hypoxanthine
Step 1 of 1: hypoxanthine phosphoribosyltransferase (EC 2.4.2.8). Genes: hpt (DXD04_02090, A0A3E4WGE5)
  GMP + diphosphate = guanine + 5-phospho-alpha-D-ribose 1-diphosphate [RHEA:25424]
  IMP + diphosphate = hypoxanthine + 5-phospho-alpha-D-ribose 1-diphosphate [RHEA:17973]
